Nucleotide excision repair - Brucella abortus 2308
KEGG pathway bmf03420
Organism: Brucella abortus 2308 (Prokaryotes > Bacteria > Alphaproteobacteria > Brucella)
Derived from the reference map by orthology, which does not show that the pathway is active here.
Class: Genetic Information Processing > Replication and repair

Genes
  mfd (BAB2_0661): DEAD/DEAH box helicase:Helicase, C-terminal:ATP/GTP-binding site motif A (P-loop):Haem peroxidase:Transcription-repair coupli... [K03723; EC 5.6.2.4]
  BAB1_1128: Cytochrome c heme-binding site:ATP/GTP-binding site motif A (P-loop):ABC transporter:Excinuclease ABC, A subunit [K03701]
  uvrB (BAB1_1530): DEAD/DEAH box helicase:Helicase, C-terminal:ATP/GTP-binding site motif A (P-loop):UvrB/UvrC protein:Excinuclease ABC, B subunit [K03702]
  BAB1_0720: Excinuclease ABC, C subunit, N-terminal:Helix-hairpin-helix motif:Excinuclease ABC, C subunit, C-terminal:UvrB/UvrC protein:H... [K03703]
  BAB1_1432: UvrD/REP helicase:ATP/GTP-binding site motif A (P-loop) [K03657; EC 5.6.2.4]
  BAB1_0120: 5'3'-Exonuclease N-and I-domain:DNA-directed DNA polymerase:DNA polymerase, family A:5'-3' exonuclease:3'-5' exonuclease:Hel... [K02335; EC 2.7.7.7]
  ligA (BAB1_1439): BRCT domain:NAD-dependent DNA ligase:ATP/GTP-binding site motif A (P-loop):Zn-finger in NAD-dependent DNA ligase, C4 type:NAD... [K01972; EC 6.5.1.2]
